Organism: Flavobacterium album. Proteins placed by automatic annotation (unreviewed entries).

Other members. Genes: glgB (HYN59_12210, A0A2S1QZH3)

Pathway: glycogen biosynthesis (glycan biosynthesis) in Flavobacterium album.
